# RNA processing > pre-mRNA splicing > spliceosome assembly and disassembly > RNA helicase activities > RNA helicase (Prp16)

Organism: Daucus carota
Source: MapMan bin assignment (PLAZA 5.0)

Genes assigned to this bin (1):
- DCAR_030388

Identifier: 16.2.7.1.6
Parent bin: RNA processing > pre-mRNA splicing > spliceosome assembly and disassembly > RNA helicase activities
